Organism: Leptospira dzoumogneensis. Proteins placed by automatic annotation (unreviewed entries).

Member: tRNA (guanine(46)-N(7))-methyltransferase (EC 2.1.1.33). Genes: trmB (EHR06_16305, A0A4Z1AAR7)
  guanosine(46) in tRNA + S-adenosyl-L-methionine = N(7)-methylguanosine(46) in tRNA + S-adenosyl-L-homocysteine [RHEA:42708]

Pathway: N(7)-methylguanine-tRNA biosynthesis (trna modification) in Leptospira dzoumogneensis.
